A KEGG organism pathway
Organism: Pongo abelii (Sumatran orangutan) (Eukaryotes > Animals > Mammals > Primates)
Genes are placed on KEGG's reference pathway by orthology. The organism may not use every step.

## Genes
- NGFR (100456038): tumor necrosis factor receptor superfamily member 16 [K02583]
- CD46 (100174740): membrane cofactor protein precursor [K04007]
- CHRNA1 (100449821): nicotinic acetylcholine receptor alpha-1 [K04803]
- NCAM2 (100432988): neural cell adhesion molecule 2 isoform X3 [K06491]
- NCAM1 (100439394): neural cell adhesion molecule 1 isoform X8 [K06491]
- SLAMF1 (100438541): signaling lymphocytic activation molecule isoform X1 [K06536]
- 100460339: LOW QUALITY PROTEIN: C-type lectin domain family 4 member M [K06563]
- 100460708: CD209 antigen isoform X1 [K06563]
- 112130103: CD209 antigen-like protein 2 [K06563]
- NECTIN4 (100435072): nectin-4 [K06593]
- ASGR1 (100172364): asialoglycoprotein receptor 1 [K10063]
- NPC1 (100441015): Niemann-Pick C1 protein [K12385]
- FCGR2B (100453137): low affinity immunoglobulin gamma Fc region receptor II-b isoform X3 [K12560]

Name of this pathway: Virion - Ebolavirus, Lyssavirus and Morbillivirus - Pongo abelii (Sumatran orangutan)
KEGG pathway pon03265
Class: Genetic Information Processing > Information processing in viruses
